Other types of O-glycan biosynthesis - Microcella humidisoli
KEGG pathway mhum00514
Organism: Microcella humidisoli (Prokaryotes > Bacteria > Actinomycetota > Microcella)
Projected from a reference pathway through KEGG orthologs, so not all of it need apply to this organism.
Class: Metabolism > Glycan biosynthesis and metabolism

Reactions
Dolichyl phosphate D-mannose + [Protein]-L-serine <=> Dolichyl phosphate + G13027 (R07620, EC 2.4.1.109). Catalysed by dolichyl-phosphate-mannose-protein mannosyltransferase: NNL39_02380.
